Glycolate biosynthesis in Moraxella lacunata

Class: Organic acid metabolism. Proteins placed by automatic annotation (unreviewed entries).

Sub-pathway: glycolate from 2-phosphoglycolate
Step 1 of 1: phosphoglycolate phosphatase (EC 3.1.3.18). Genes: gph_2 (NCTC7911_02731, A0A1V4GTJ4)
  2-phosphoglycolate + H2O = glycolate + phosphate [RHEA:14369]
